RSPO4
Organism: Canis lupus familiaris

Receptors in cell-cell communication lists:
LGR4: listed by ConnectomeDB2025; inferred from the human pair; PMID 21693646, 21727895
LGR5: listed by ConnectomeDB2025; inferred from the human pair; PMID 21693646, 21727895
LGR6: listed by ConnectomeDB2025; inferred from the human pair; PMID 21727895